Organism: Tripterygium wilfordii
Source: MapMan bin assignment (PLAZA 5.0)

Genes assigned to this bin (5):
TWI38G1635, TWI63G0026, TWI75G0416, TWI79G0510, TWI79G0630

MapMan bin: Cell cycle organisation > mitosis and meiosis > sister chromatid separation > cohesin dissociation > centromeric cohesion protection factor (SGO)
Identifier: 13.3.4.4.2
Parent bin: Cell cycle organisation > mitosis and meiosis > sister chromatid separation > cohesin dissociation
